Pyrimidine catabolism in Roseburia inulinivorans ERR1022345
Subsystem of AGORA2 Roseburia inulinivorans ERR1022345, a genome-scale metabolic model of Roseburia inulinivorans ERR1022345, version 2.01. It holds 11 reactions and 11 genes.

- dCMP + H2O + H+ <-> dUMP + Ammonium in the cytosol. DCMP Deaminase (EC 3.5.4.12), encoded by ERR1022345.contigs.RAST.CDS.3018.
- dUMP + H2O -> Deoxyuridine + phosphate in the cytosol. 5-Nucleotidase (dUMP) (EC 3.1.3.5, 3.1.3.89), encoded by ERR1022345.contigs.RAST.CDS.1201 or ERR1022345.contigs.RAST.CDS.786.
- dUTP + H2O -> dUMP + H+ + Diphosphate in the cytosol. DUTP Diphosphatase (EC 3.6.1.-, 3.6.1.23, 3.6.1.9), encoded by ERR1022345.contigs.RAST.CDS.2113 or ERR1022345.contigs.RAST.CDS.2635.
- dCMP + H2O -> Deoxycytidine + phosphate in the cytosol. 5-Nucleotidase (dCMP) (EC 3.1.3.5, 3.1.3.89), encoded by ERR1022345.contigs.RAST.CDS.1201.
- Deoxycytidine + H2O + H+ -> Deoxyuridine + Ammonium in the cytosol. Deoxycytidine Deaminase (EC 3.5.4.5), encoded by ERR1022345.contigs.RAST.CDS.2471.
- CMP + H2O -> Cytidine + phosphate in the cytosol. 5-Nucleotidase (CMP) (EC 3.1.3.5, 3.1.3.91), encoded by ERR1022345.contigs.RAST.CDS.1201.
- Cytidine + H2O + H+ -> Ammonium + Uridine in the cytosol. Cytidine Deaminase (EC 3.5.4.5), encoded by ERR1022345.contigs.RAST.CDS.2471.
- phosphate + Uridine <-> alpha-D-Ribose 1-phosphate + uracil in the cytosol. Pyrimidine-Nucleoside Phosphorylase (Uracil) (EC 2.4.2.2, 2.4.2.3), encoded by ERR1022345.contigs.RAST.CDS.2879 or ERR1022345.contigs.RAST.CDS.984 or ERR1022345.contigs.RAST.CDS.1198.
- dTMP + H2O -> phosphate + Thymidine in the cytosol. 5-Nucleotidase (dTMP) (EC 3.1.3.35, 3.1.3.5, 3.1.3.89), encoded by ERR1022345.contigs.RAST.CDS.1201.
- H2O + P1,P4-Bis(5-uridyl) tetraphosphate; UppppU <-> 2 H+ + UMP + UTP in the cytosol. P1,P4-Bis(5-nucleosyl)-tetraphosphate nucleotidohydrolase (EC 3.6.1.17), encoded by ERR1022345.contigs.RAST.CDS.187 or ERR1022345.contigs.RAST.CDS.1244.
- H2O + UMP -> phosphate + Uridine in the cytosol. 5-Nucleotidase (UMP) (EC 3.1.3.5), encoded by ERR1022345.contigs.RAST.CDS.1201.